Pathway: Pentose and glucuronate interconversions - Corynebacterium hansenii
KEGG pathway chan00040
Organism: Corynebacterium hansenii (Prokaryotes > Bacteria > Actinomycetota > Corynebacterium)
Derived from the reference map by orthology, which does not show that the pathway is active here.
Class: Metabolism > Carbohydrate metabolism

Reactions
- UDP-glucose <=> UDP-glucuronate. UDP-glucose + H2O + 2 NAD+ <=> UDP-glucuronate + 2 NADH + 2 H+ (R00286, EC 1.1.1.22). Catalysed by UDPglucose 6-dehydrogenase: ywqF (CHAN_12985).
- D-Glucose 1-phosphate => UDP-glucose. UTP + D-Glucose 1-phosphate <=> Diphosphate + UDP-glucose (R00289, EC 2.7.7.9). Catalysed by UTP--glucose-1-phosphate uridylyltransferase: gtaB (CHAN_11050).
- D-Ribulose 5-phosphate <=> D-Xylulose 5-phosphate (R01529, EC 5.1.3.1). Catalysed by ribulose-phosphate 3-epimerase: rpe (CHAN_06680).
